# Weissella confusa JLP1

Carbohydrate-active enzymes of this genome, by CAZy family (locus or protein name [GenBank protein]).
Taxonomy ID: 1583
Lineage: cellular organisms; Bacteria; Bacillati; Bacillota; Bacilli; Lactobacillales; Lactobacillaceae; Weissella
Glycoside Hydrolases (GH) in 29 proteins; GlycosylTransferases (GT) in 33 proteins; Carbohydrate Esterases (CE) in 1 proteins; Carbohydrate-Binding Modules (CBM) in 14 proteins

GH1 (4): ACAW68_06820 [XGA15189.1]; ACAW68_01900 (AscB) [XGA16342.1]; ACAW68_06805 [XGA15186.1]; ACAW68_06095 [XGA15057.1]
GH2 (1): ACAW68_04420 [XGA16813.1]
GH3 (1): ACAW68_08840 [XGA15563.1]
GH8 (1): ACAW68_10600 [XGA15882.1]
GH13 (3): ACAW68_09205 (fragment) [XGA15631.1]; ACAW68_00285 (fragment) [XGA16062.1]; ACAW68_10230 (TreC) [XGA15816.1]
GH25 (5): ACAW68_03875 [XGA16704.1]; ACAW68_04810 [XGA16884.1]; ACAW68_04775 [XGA16877.1]; ACAW68_06855 [XGA15196.1]; ACAW68_07275 [XGA15277.1]
GH31 (1): ACAW68_10590 (YicI) [XGA15880.1]
GH43 (1): ACAW68_06200 [XGA15075.1]
GH43+CBM91 (2): ACAW68_00200 [XGA16045.1]; ACAW68_07600 [XGA15341.1]
GH53+GH53 (1): ACAW68_04065 [XGA16742.1]
GH65 (1): ACAW68_03315 [XGA16598.1]
GH73 (2): ACAW68_08120 [XGA15441.1]; ACAW68_03770 [XGA16684.1]
GH120 (1): ACAW68_06490 [XGA15127.1]
GH170 (1): ACAW68_00240 [XGA16053.1]
GHnc (1): ACAW68_04760 [XGA16874.1]
GT2 (9): ACAW68_00510 [XGA16096.1]; ACAW68_05400 [XGA14931.1]; ACAW68_09985 [XGA15772.1]; ACAW68_03925 [XGA16714.1]; ACAW68_03920 [XGA16713.1]; ACAW68_09100 [XGA15612.1]; ACAW68_02945 [XGA16531.1]; ACAW68_03910 [XGA16711.1]; ACAW68_09975 [XGA15770.1]
GT4 (12): ACAW68_11350 [XGA17064.1]; ACAW68_08485 (fragment) [XGA15495.1]; ACAW68_02665 [XGA16489.1]; ACAW68_02670 [XGA16490.1]; ACAW68_00795 [XGA16144.1]; ACAW68_08490 [XGA15496.1]; ACAW68_00565 [XGA16106.1]; ACAW68_00570 [XGA16107.1]; ACAW68_09990 (Cps2T) [XGA15773.1]; ACAW68_03345 [XGA16603.1]; ACAW68_03810 (fragment) [XGA16999.1]; ACAW68_09955 [XGA15766.1]
GT5 (1): ACAW68_00275 (GlgA) [XGA16060.1]
GT28 (1): ACAW68_07810 (MurG) [XGA15382.1]
GT35 (1): ACAW68_00280 [XGA16061.1]
GT51 (3): ACAW68_04840 [XGA16890.1]; ACAW68_10985 [XGA15959.1]; ACAW68_03605 [XGA16997.1]
GT111 (1): ACAW68_03895 [XGA16708.1]
GT113 (1): ACAW68_03745 [XGA16680.1]
GT119 (2): ACAW68_01460 [XGA16271.1]; ACAW68_05465 [XGA14944.1]
GTnc (2): ACAW68_09950 [XGA15765.1]; ACAW68_09965 [XGA15768.1]
CE9 (1): ACAW68_01515 (NagA) [XGA16281.1]
CBM34+GH13 (1): ACAW68_03310 [XGA16597.1]
CBM48+GH13 (1): ACAW68_00260 (GlgB) [XGA16057.1]
CBM50 (7): ACAW68_07215 [XGA15266.1]; ACAW68_08905 [XGA15574.1]; ACAW68_06905 [XGA15206.1]; ACAW68_04075 [XGA16744.1]; ACAW68_08910 [XGA15575.1]; ACAW68_03695 [XGA16670.1]; ACAW68_06955 [XGA15215.1]
CBM50+CBM50 (1): ACAW68_10970 [XGA15956.1]
CBM50+CBM50+CBM50 (1): ACAW68_09065 [XGA15605.1]
CBM50+GHnc (1): ACAW68_08065 [XGA15431.1]